# Nitrogen metabolism - Enterocloster clostridioformis
KEGG pathway eclf00910
Organism: Enterocloster clostridioformis (Prokaryotes > Bacteria > Clostridia > Enterocloster)
Genes are placed on KEGG's reference pathway by orthology. The organism may not use every step.
Only part of this genome's gene assignments is listed here.
Class: Metabolism > Energy metabolism

The biological process of the nitrogen cycle is a complex interplay among different microorganisms catalyzing different reactions, where nitrogen is found in various oxidation states ranging from +5 in nitrate to -3 in ammonia. The core nitrogen cycle involves four reduction pathways and two oxidation pathways. Nitrogen fixation is the process of reducing atmospheric molecular nitrogen to ammonia, a biologically useful reduced form incorporated into amino acids and other vital compounds. The ability of fixing atmospheric nitrogen by the nitrogenase enzyme complex is present in restricted prokaryotes (diazotrophs). The other reduction pathways are assimilatory nitrate reduction and dissimilatory nitrate reduction both for conversion to ammonia, and denitrification. Denitrification is a respiration in which nitrate or nitrite is reduced as a terminal electron acceptor under low oxygen or anoxic conditions, producing gaseous nitrogen compounds (N2, NO and N2O) to the atmosphere. The two oxidation pathways are nitrification and anaerobic ammonium oxidation (anammox). Nitrification is the oxidation of ammonia (NH3) with oxygen into nitrite followed by the oxidation of nitrite into nitrate. The first step is performed by ammonia-oxidizing microorganisms (e.g., Nitrosomonas and Nitrosococcus) and the second step by nitrite-oxidizing microorganisms (e.g., Nitrobacter). Anammox is a biochemical process of oxidizing ammonium (NH4+) into dinitrogen gas (N2) using nitrite as an electron acceptor. It occurs in the anammoxosome, a membrane bound compartment inside the cytoplasm, of anammox bacteria (e.g., Planctomycetes).

Reactions
- L-Glutamine => L-Glutamate. 2 L-Glutamate + 2 Oxidized ferredoxin <=> L-Glutamine + 2-Oxoglutarate + 2 Reduced ferredoxin + 2 H+ (R00021, EC 1.4.7.1). Catalysed by glutamate synthase (ferredoxin): gltB (QMP25_14010).
- L-Glutamate <=> Ammonia. L-Glutamate + NADP+ + H2O <=> 2-Oxoglutarate + Ammonia + NADPH + H+ (R00248, EC 1.4.1.13, 1.4.1.4). Catalysed by glutamate dehydrogenase (NADP+): gdhA (QMP25_29680); glutamate synthase (NADPH) small chain: gltA (QMP25_20190), QMP25_40555.
- L-Glutamine => L-Glutamate. 2 L-Glutamate + NADP+ <=> L-Glutamine + 2-Oxoglutarate + NADPH + H+ (R00114, EC 1.4.1.13). Catalysed by glutamate synthase (NADPH) small chain: gltA, QMP25_40555.
- Hydroxylamine => Ammonia. Ammonia + NAD+ + H2O <=> Hydroxylamine + NADH + H+ (R00143, EC 1.7.99.1). Catalysed by hydroxylamine reductase: hcp (QMP25_10225).
